Organism: Capsicum annuum
Source: MapMan bin assignment (PLAZA 5.0)

Genes assigned to this bin (3):
- CAN.G257.47
- CAN.G37.5
- CAN.G502.20

MapMan bin: Protein modification > phosphorylation > protein aspartate phosphatase superfamily > FCP phosphatase families > subcluster B phosphatase
Identifier: 18.4.26.1.1
Parent bin: Protein modification > phosphorylation > protein aspartate phosphatase superfamily > FCP phosphatase families
